Ubiquinone biosynthesis in Coleophoma crateriformis

Class: Cofactor biosynthesis. Proteins placed by automatic annotation (unreviewed entries).

Member: 2-methoxy-6-polyprenyl-1,4-benzoquinol methylase (EC 2.1.1.201). Genes: COQ5 (BP5796_03971, A0A3D8SH63)
  a 2-methoxy-6-(all-trans-polyprenyl)benzene-1,4-diol + S-adenosyl-L-methionine = a 5-methoxy-2-methyl-3-(all-trans-polyprenyl)benzene-1,4-diol + S-adenosyl-L-homocysteine + H(+) [RHEA:28286]
Member: 3-demethylubiquinol 3-O-methyltransferase (EC 2.1.1.64); polyprenyldihydroxybenzoate methyltransferase (EC 2.1.1.114). Genes: COQ3 (BP5796_00427, A0A3D8T817)
  a 3-demethylubiquinol + S-adenosyl-L-methionine = a ubiquinol + S-adenosyl-L-homocysteine + H(+) [RHEA:44380]
  a 3-demethylubiquinone + S-adenosyl-L-methionine = a ubiquinone + S-adenosyl-L-homocysteine [RHEA:81215]
  a 3,4-dihydroxy-5-(all-trans-polyprenyl)benzoate + S-adenosyl-L-methionine = a 4-hydroxy-3-methoxy-5-(all-trans-polyprenyl)benzoate + S-adenosyl-L-homocysteine + H(+) [RHEA:44452]
Member: 4-hydroxybenzoate polyprenyltransferase (EC 2.5.1.39). Genes: BP5796_10989 (A0A3D8QLQ4)
  an all-trans-polyprenyl diphosphate + 4-hydroxybenzoate = a 4-hydroxy-3-(all-trans-polyprenyl)benzoate + diphosphate [RHEA:44504]
Member: 3-demethoxyubiquinol 3-hydroxylase (EC 1.14.99.60). Genes: COQ7 (BP5796_02452, A0A3D8SY83)
  a 5-methoxy-2-methyl-3-(all-trans-polyprenyl)benzene-1,4-diol + AH2 + O2 = a 3-demethylubiquinol + A + H2O [RHEA:50908]
Member: 4-hydroxy-3-methoxy-5-polyprenylbenzoate decarboxylase (EC 4.1.1.130). Genes: COQ4 (BP5796_10333, A0A3D8QQ37)
  a 4-hydroxy-3-methoxy-5-(all-trans-polyprenyl)benzoate + H(+) = a 2-methoxy-6-(all-trans-polyprenyl)phenol + CO2 [RHEA:81179]
Member: 2-methoxy-6-polyprenylphenol 4-hydroxylase (EC 1.14.15.46); 4-hydroxy-3-polyprenylbenzoate 5-hydroxylase (EC 1.14.15.45). Genes: COQ6 (BP5796_05942, A0A3D8RVX0)
  a 2-methoxy-6-(all-trans-polyprenyl)phenol + 2 reduced [2Fe-2S]-[ferredoxin] + O2 + 2 H(+) = a 2-methoxy-6-(all-trans-polyprenyl)benzene-1,4-diol + 2 oxidized [2Fe-2S]-[ferredoxin] + H2O [RHEA:81183]
  a 4-hydroxy-3-(all-trans-polyprenyl)benzoate + 2 reduced [2Fe-2S]-[ferredoxin] + O2 + 2 H(+) = a 3,4-dihydroxy-5-(all-trans-polyprenyl)benzoate + 2 oxidized [2Fe-2S]-[ferredoxin] + H2O [RHEA:81195]
Other members. Genes: BP5796_07287 (A0A3D8RIH3)
